Organism: Solanum tuberosum
Source: MapMan bin assignment (PLAZA 5.0)

Component (1):
- LOC102586394 (cytoplasmic tRNA 2-thiolation protein 2)

MapMan bin: RNA processing > RNA modification > thiolation > CTU1-URM1 pathway > CTU1-CTU2 tRNA thiouridylase complex
Identifier: 16.5.5.1.4
Parent bin: RNA processing > RNA modification > thiolation > CTU1-URM1 pathway
Child terms with annotated genes: RNA processing > RNA modification > thiolation > CTU1-URM1 pathway > CTU1-CTU2 tRNA thiouridylase complex > component CTU2 (1)
